A KEGG organism pathway
Organism: Flavobacterium cupriresistens (Prokaryotes > Bacteria > Bacteroidota > Flavobacterium)
Genes are placed on KEGG's reference pathway by orthology. The organism may not use every step.

Reactions
1-Phosphatidyl-D-myo-inositol => Inositol 1-phosphate. 1-Phosphatidyl-D-myo-inositol + H2O <=> Inositol 1-phosphate + 1,2-Diacyl-sn-glycerol (R03332, EC 3.1.4.3). Catalysed by phospholipase C: LNP23_17440.
Glycerone phosphate => D-Glyceraldehyde 3-phosphate. D-Glyceraldehyde 3-phosphate <=> Glycerone phosphate (R01015, EC 5.3.1.1). Catalysed by triosephosphate isomerase (TIM): tpiA (LNP23_14055).
Phytic acid => D-myo-Inositol 1,2,4,5,6-pentakisphosphate. Phytic acid + H2O <=> D-myo-Inositol 1,2,4,5,6-pentakisphosphate + Orthophosphate (R03371, EC 3.1.3.8). Catalysed by 3-phytase: LNP23_06675.

Name of this pathway: Inositol phosphate metabolism - Flavobacterium cupriresistens
KEGG pathway fcg00562
Class: Metabolism > Carbohydrate metabolism
